# AA102G00062 targets

Organism: Aethionema arabicum
Source: PlantRegMap
Method: promoter scan with the factor's binding motif, no further support

Genes with the motif in their promoter (315):
AA19G00456, AA24G00054, AA44G00101, AA425G00006, AA44G00111, AA53G01332, AA32G00452, AA61G00254, AA102G00248, AA40G00025, AA61G00275, AA32G00959, AA26G00628, AA32G00150, AA53G00339, AA3G00112, AA31G00618, AA21G00422, AA103G00002, AA14G00058, AA31G00699, AA27G00127, AA184G00006, AA57G00247, AA44G00310,
AA29G00008, AA20G00110, AA10G00083, AA31G00181, AA70G00004, AA57G00252, AA26G00215, AA40G00517, AA40G00419, AA20G00107, AA21G00197, AA85G00016, AA120G00005, AA26G00405, AA39G00570, AA102G00237, AA4G00126, AA44G00062, AA40G00347, AA22G00096, AA53G00111, AA8G00155, AA87G00381, AA6G00120, AA29G00248,
AA65G00068, AA4G00314, AA217G00002, AA57G00411, AA26G00627, AA102G00154, AA4G00270, AA44G00105, AA21G00183, AA29G00252, AA117G00001, AA44G00110, AA122G00012, AA32G00148, AA83G00003, AA44G00113, AA211G00001, AA15G00186, AA27G00126, AA53G01382, AA53G00114, AA9G00100, AA68G00050, AA39G00441, AA61G00030,
AA44G00657, AA4G00310, AA16G00120, AA32G01093, AA42G00042, AA19G00194, AA40G00041, AA65G00208, AA44G00331, AA83G00008, AA27G00124, AA93G00153, AA4G00075, AA27G00129, AA11G00048, AA9G00203, AA124G00004, AA27G00131, AA53G00116, AA10G00476, AA54G00338, AA44G00563, AA39G00244, AA32G01163, AA44G00104,
AA39G00800, AA857G00001, AA4G00110, AA2G00253, AA32G00152, AA56G00057, AA53G00681, AA10G00417, AA75G00010, AA39G00801, AA98G00008, AA20G00108, AA90G00032, AA12G00114, AA53G00899, AA65G00164, AA1G00174, AA61G00253, AA41G00044, AA26G00044, AA65G00298, AA371G00002, AA371G00004, AA2G00167, AA128G00004,
AA93G00006, AA61G00226, AA105G00035, AA120G00013, AA145G00007, AA32G00157, AA87G00066, AA8G00198, AA3G00054, AA5G00166, AA19G00301, AA25G00002, AA44G00479, AA53G00881, AA102G00131, AA44G00106, AA32G00155, AA39G00683, AA30G00028, AA44G00107, AA57G00407, AA27G00128, AA31G00353, AA53G00115, AA15G00184,
AA61G00558, AA10G00081, AA75G00040, AA30G00312, AA53G00112, AA21G00182, AA13G00042, AA2258G00001, AA84G00009, AA2G00254, AA15G00270, AA128G00006, AA26G00322, AA32G00154, AA27G00125, AA11G00146, AA44G00473, AA26G00045, AA20G00048, AA32G00686, AA25G00169, AA37G00021, AA44G00112, AA65G00133, AA31G00239,
AA7G00078, AA34G00041, AA715G00002, AA29G00173, AA39G00802, AA39G00504, AA53G01213, AA2G00073, AA26G00056, AA118G00027, AA73G00008, AA60G00013, AA53G00113, AA15G00081, AA53G00306, AA5G00165, AA40G00350, AA41G00055, AA1241G00001, AA61G00282, AA30G00294, AA42G00048, AA39G00451, AA78G00018, AA127G00008,
AA44G00109, AA26G00624, AA6G00348, AA59G00003, AA32G00474, AA224G00005, AA102G00344, AA22G00028, AA53G00117, AA44G00115, AA665G00003, AA20G00037, AA58G00001, AA53G00110, AA57G00505, AA44G00103, AA19G00296, AA32G01095, AA10G00413, AA3G00126, AA3G00050, AA93G00291, AA21G00240, AA60G00172, AA65G00287,
AA44G00273, AA6G00310, AA61G00259, AA336G00004, AA11G00106, AA591G00002, AA23G00045, AA102G00109, AA6G00031, AA60G00253, AA53G00498, AA33G00315, AA87G00276, AA39G00281, AA31G00350, AA26G00630, AA64G00023, AA160G00006, AA356G00001, AA15G00030, AA32G00147, AA6G00302, AA8G00326, AA16G00087, AA131G00042,
AA65G00163, AA53G01032, AA1G00113, AA32G00153, AA87G00252, AA123G00145, AA649G00001, AA27G00183, AA61G00340, AA109G00005, AA154G00006, AA139G00010, AA61G00243, AA20G00103, AA2G00252, AA297G00001, AA32G00158, AA46G00092, AA32G00156, AA16G00109, AA29G00211, AA24G00013, AA69G00027, AA29G00050, AA26G00394,
AA3G00111, AA31G00113, AA31G00544, AA44G00102, AA3G00001, AA44G00108, AA81G00028, AA14G00046, AA20G00109, AA27G00130, AA69G00045, AA96G00026, AA661G00001, AA30G00070, AA32G00228, AA32G00912, AA54G00379, AA26G00573, AA26G00597, AA32G00151, AA30G00201, AA33G00004, AA5G00180, AA39G00806, AA18G00130,
AA44G00114, AA112G00014, AA16G00108, AA32G00388, AA2G00251, AA37G00119, AA10G00222, AA12G00115, AA47G00009, AA26G00775, AA44G00100, AA30G00227, AA230G00003, AA5G00262, AA32G00149
